Teichoic acid biosynthesis - Roseitalea porphyridii
KEGG pathway rpod00552
Organism: Roseitalea porphyridii (Prokaryotes > Bacteria > Alphaproteobacteria > Roseitalea)
The steps and any description are KEGG's general ones. This genome's genes are matched to them by orthology.
Class: Metabolism > Glycan biosynthesis and metabolism

Reactions
* di-trans,poly-cis-Undecaprenyl diphosphate => di-trans,poly-cis-Undecaprenyl phosphate. di-trans,poly-cis-Undecaprenyl diphosphate + H2O <=> di-trans,poly-cis-Undecaprenyl phosphate + Orthophosphate (R05627, EC 3.6.1.27). Catalysed by undecaprenyl-diphosphatase: E0E05_01250; undecaprenyl-diphosphatase: E0E05_17225.
